Monobactam biosynthesis - Clavibacter sepedonicus
KEGG pathway cms00261
Organism: Clavibacter sepedonicus (Prokaryotes > Bacteria > Actinomycetota > Clavibacter)
Derived from the reference map by orthology, which does not show that the pathway is active here.
Class: Metabolism > Biosynthesis of other secondary metabolites

[Reactions]
  L-Aspartate => 4-Phospho-L-aspartate. ATP + L-Aspartate <=> ADP + 4-Phospho-L-aspartate (R00480, EC 2.7.2.4). Catalysed by aspartate kinase: CMS0160.
  Pyruvate + L-Aspartate 4-semialdehyde => (2S,4S)-4-Hydroxy-2,3,4,5-tetrahydrodipicolinate. L-Aspartate 4-semialdehyde + Pyruvate <=> (2S,4S)-4-Hydroxy-2,3,4,5-tetrahydrodipicolinate + H2O (R10147, EC 4.3.3.7). Catalysed by 4-hydroxy-tetrahydrodipicolinate synthase: CMS1198.
  (2S,4S)-4-Hydroxy-2,3,4,5-tetrahydrodipicolinate => 2,3,4,5-Tetrahydrodipicolinate. 2,3,4,5-Tetrahydrodipicolinate + NAD+ + H2O <=> (2S,4S)-4-Hydroxy-2,3,4,5-tetrahydrodipicolinate + NADH + H+ (R04198, EC 1.17.1.8). Catalysed by 4-hydroxy-tetrahydrodipicolinate reductase: CMS1194.
  (2S,4S)-4-Hydroxy-2,3,4,5-tetrahydrodipicolinate => 2,3,4,5-Tetrahydrodipicolinate. 2,3,4,5-Tetrahydrodipicolinate + NADP+ + H2O <=> (2S,4S)-4-Hydroxy-2,3,4,5-tetrahydrodipicolinate + NADPH + H+ (R04199, EC 1.17.1.8). Catalysed by 4-hydroxy-tetrahydrodipicolinate reductase: CMS1194.

[Other genes on the map]
  CMS0161: aspartate semialdehyde dehydrogenase [K00133; EC 1.2.1.11]
